Tetrahydrofolate biosynthesis in Bordetella bronchiseptica RB50

Class: Cofactor biosynthesis. Proteins placed by automatic annotation (unreviewed entries).

Sub-pathway: 2-amino-4-hydroxy-6-hydroxymethyl-7,8-dihydropteridine diphosphate from 7,8-dihydroneopterin triphosphate
Step 3 of 4: dihydroneopterin aldolase (EC 4.1.2.25). Genes: folB (BB4617, A0A0H3LZW2)
  7,8-dihydroneopterin = 6-hydroxymethyl-7,8-dihydropterin + glycolaldehyde [RHEA:10540]

Sub-pathway: 7,8-dihydrofolate from 2-amino-4-hydroxy-6-hydroxymethyl-7,8-dihydropteridine diphosphate and 4-aminobenzoate
Step 1 of 2: dihydropteroate synthase (EC 2.5.1.15). Genes: folP (BB1461, A0A0H3LPM8)
  (7,8-dihydropterin-6-yl)methyl diphosphate + 4-aminobenzoate = 7,8-dihydropteroate + diphosphate [RHEA:19949]
Step 2 of 2: tetrahydrofolate synthase (EC 6.3.2.17); dihydrofolate synthase (EC 6.3.2.12). Genes: folC (BB2597, A0A0H3LNP1)
  (6S)-5,6,7,8-tetrahydrofolyl-(gamma-L-Glu)(n) + L-glutamate + ATP = (6S)-5,6,7,8-tetrahydrofolyl-(gamma-L-Glu)(n+1) + ADP + phosphate + H(+) [RHEA:10580]
  7,8-dihydropteroate + L-glutamate + ATP = 7,8-dihydrofolate + ADP + phosphate + H(+) [RHEA:23584]
  (6R)-5,10-methylenetetrahydrofolyl-(gamma-L-Glu)(n) + L-glutamate + ATP = (6R)-5,10-methylenetetrahydrofolyl-(gamma-L-Glu)(n+1) + ADP + phosphate + H(+) [RHEA:51912]
  10-formyltetrahydrofolyl-(gamma-L-Glu)(n) + L-glutamate + ATP = 10-formyltetrahydrofolyl-(gamma-L-Glu)(n+1) + ADP + phosphate + H(+) [RHEA:51904]

Sub-pathway: 5,6,7,8-tetrahydrofolate from 7,8-dihydrofolate
Step 1 of 1: dihydrofolate reductase (EC 1.5.1.3). Genes: folA (BB0871, A0A0H3LIA6)
  (6S)-5,6,7,8-tetrahydrofolate + NADP(+) = 7,8-dihydrofolate + NADPH + H(+) [RHEA:15009]

Not placed at a step:
Other members. Genes: folK (BB4064, A0A0H3LQ65)
